One subsystem of EMBL GEMs Lactobacillus kimchicus JCM 15530, a genome-scale metabolic model of Lactobacillus kimchicus JCM 15530: 4 reactions and 4 genes.
The model file names no subsystems; reactions are grouped by the subsystem or pathway that their identifiers have in BiGG, VMH, KEGG or MetaCyc, so a group may be only a fragment of its pathway.

reaction | equation | compartment | EC | gene rule | PMID
Murein polymerizing transglycosylase | 2 Undecaprenyl-diphospho-N-acetylmuramoyl-(N-acetylglucosamine)-L-ala-D-glu-meso-2,6-diaminopimeloyl-D-ala-D-ala [cytosol] -> 2 H+ [cytosol] + 2 Undecaprenyl diphosphate [cytosol] + Two linked disacharide pentapeptide murein units (uncrosslinked, middle of chain) [periplasm] | several | - | WP_056941857.1 or WP_082593113.1 | -
Murein D,D-carboxypeptidase (murein5p5p) (periplasm) | H2O + Two linked disacharide pentapeptide murein units (uncrosslinked, middle of chain) -> D-Alanine + Two linked disacharide pentapeptide and tetrapeptide murein units (uncrosslinked, middle of chain) | periplasm | 3.4.16.4 | WP_056942480.1 or WP_056942822.1 | -
Murein D,D-carboxypeptidase (murein5p4p) (periplasm) | H2O + Two linked disacharide pentapeptide and tetrapeptide murein units (uncrosslinked, middle of chain) -> D-Alanine + Two linked disacharide tetrapeptide murein units (uncrosslinked, middle of chain) | periplasm | 3.4.16.4 | WP_056942480.1 or WP_056942822.1 | -
Murein L,D-carboxypeptidase (murein4p4p) (periplasm) | H2O + Two linked disacharide tetrapeptide murein units (uncrosslinked, middle of chain) -> D-Alanine + Two linked disacharide tetrapeptide and tripeptide murein units (uncrosslinked, middle of chain) | periplasm | 3.4.17.13 | - | -

Genes: WP_056942480.1, WP_056942822.1, WP_056941857.1, WP_082593113.1

Subsystem: Murein Biosynthesis